One subsystem of EMBL GEMs Lactobacillus kullabergensis Biut2, a genome-scale metabolic model of Lactobacillus kullabergensis Biut2: 18 reactions and 12 genes.
The model file names no subsystems; reactions are grouped by the subsystem or pathway that their identifiers have in BiGG, VMH, KEGG or MetaCyc, so a group may be only a fragment of its pathway.

- ATP + Aminoimidazole-riboside → ADP + 5-amino-1-(5-phospho-D-ribosyl)imidazole + H+ in the cytosol. Aminoimidazole riboside kinase, no gene assigned.
- L-Aspartate + Carbamoyl phosphate → N-Carbamoyl-L-aspartate + H+ + Phosphate in the cytosol. Aspartate carbamoyltransferase (EC 2.1.3.2), encoded by WP_045928284.1.
- (S)-Dihydroorotate + H2O ⇌ N-Carbamoyl-L-aspartate + H+ in the cytosol. Dihydroorotase (EC 3.5.2.3), encoded by WP_045928283.1.
- ATP + L-Glutamine + H2O + UTP → ADP + CTP + L-Glutamate + 2 H+ + Phosphate in the cytosol. CTP synthase (glutamine) (EC 6.3.4.2), encoded by WP_045928517.1.
- (S)-Dihydroorotate + O2 → Hydrogen peroxide + Orotate in the cytosol. Dihydoorotic acid dehydrogenase  irreversible (EC 1.3.99.11), no gene assigned.
- Orotidine 5'-phosphate + Diphosphate ⇌ Orotate + 5-Phospho-alpha-D-ribose 1-diphosphate in the cytosol. Orotate phosphoribosyltransferase (EC 2.4.2.10), encoded by WP_045928288.1.
- H+ + Orotidine 5'-phosphate → CO2 + UMP in the cytosol. Orotidine-5'-phosphate decarboxylase (EC 4.1.1.23), encoded by WP_045928287.1.
- 5-amino-1-(5-phospho-D-ribosyl)imidazole-4-carboxylate + L-Aspartate + ATP → (S)-2-[5-Amino-1-(5-phospho-D-ribosyl)imidazole-4-carboxamido]succinate + ADP + H+ + Phosphate in the cytosol. Phosphoribosylaminoimidazolesuccinocarboxamide synthase (EC 6.3.2.6), no gene assigned.
- (S)-2-[5-Amino-1-(5-phospho-D-ribosyl)imidazole-4-carboxamido]succinate ⇌ 5-Amino-1-(5-Phospho-D-ribosyl)imidazole-4-carboxamide + Fumarate in the cytosol. Adenylosuccinate lyase (EC 4.3.2.2), encoded by WP_045928771.1.
- 10-Formyltetrahydrofolate + 5-Amino-1-(5-Phospho-D-ribosyl)imidazole-4-carboxamide ⇌ 5-Formamido-1-(5-phospho-D-ribosyl)imidazole-4-carboxamide + 5,6,7,8-Tetrahydrofolate in the cytosol. Phosphoribosylaminoimidazolecarboxamide formyltransferase (EC 2.1.2.3), no gene assigned.
- H2O + IMP ⇌ 5-Formamido-1-(5-phospho-D-ribosyl)imidazole-4-carboxamide in the cytosol. IMP cyclohydrolase (EC 3.5.4.10), no gene assigned.
- N6-(1,2-Dicarboxyethyl)-AMP ⇌ AMP + Fumarate in the cytosol. Adenylsuccinate lyase (EC 4.3.2.2), encoded by WP_045928771.1.
- L-Aspartate + GTP + IMP → N6-(1,2-Dicarboxyethyl)-AMP + GDP + 2 H+ + Phosphate in the cytosol. Adenylosuccinate synthase (EC 6.3.4.4), encoded by WP_045928772.1.
- DATP + GMP ⇌ DADP + GDP in the cytosol. Guanylate kinase  GMPdATP (EC 2.7.4.8), encoded by WP_045928262.1.
- GMP + 2 H+ + Nicotinamide adenine dinucleotide phosphate - reduced → IMP + Nicotinamide adenine dinucleotide phosphate + Ammonium in the cytosol. GMP reductase (EC 1.7.1.7), encoded by WP_045928773.1.
- H2O + IMP + Nicotinamide adenine dinucleotide → H+ + Nicotinamide adenine dinucleotide - reduced + Xanthosine 5'-phosphate in the cytosol. IMP dehydrogenase (EC 1.1.1.205), encoded by WP_045927846.1.
- ATP + Ammonium + Xanthosine 5'-phosphate → AMP + GMP + 2 H+ + Diphosphate in the cytosol. GMP synthase (EC 6.3.5.2), encoded by WP_045928677.1.
- ATP + L-Glutamine + H2O + Xanthosine 5'-phosphate → AMP + L-Glutamate + GMP + 2 H+ + Diphosphate in the cytosol. GMP synthase (EC 6.3.5.2), encoded by WP_045928677.1 or WP_045928981.1.

Subsystem: Purine and Pyrimidine Biosynthesis